Organism: Aquilegia oxysepala
Source: MapMan bin assignment (PLAZA 5.0)

NatA N-terminal acetylase complex (3):
Aqoxy7G01853, Aqoxy2G02029, Aqoxy1G00322

NatB N-terminal acetylase complex (2):
Aqoxy1G01286, Aqoxy5G00486

NatC N-terminal acetylase complex (2):
Aqoxy5G03118, Aqoxy7G02403

N-terminal acetylase (1):
Aqoxy3G04057

N-terminal acetylase (1):
Aqoxy7G01991

N-terminal acetylase (1):
Aqoxy1G01228

N-terminal acetylase (1):
Aqoxy3G02240

MapMan bin: Protein modification > acetylation
Identifier: 18.2
Parent bin: Protein modification
Child terms with annotated genes: Protein modification > acetylation > NatA N-terminal acetylase complex (3); Protein modification > acetylation > NatB N-terminal acetylase complex (2); Protein modification > acetylation > NatC N-terminal acetylase complex (2); Protein modification > acetylation > N-terminal acetylase (NatD) (1); Protein modification > acetylation > N-terminal acetylase (NatE) (1); Protein modification > acetylation > N-terminal acetylase (NAA70) (1); Protein modification > acetylation > N-terminal acetylase (NAA60) (1)
